Urea cycle in Selenomonas sp F0473
Subsystem of AGORA2 Selenomonas sp F0473, a genome-scale metabolic model of Selenomonas sp F0473, version 2.01. It holds 6 reactions and 5 genes.

- Acetyl-CoA + L-glutamate => N-acetyl-L-glutamate(2-) + Coenzyme A + proton in the cytosol. N-acetylglutamate synthase (EC 2.3.1.1), encoded by HMPREF9161_RS01890. MetaNetX MNXR30582.
- 2-acetamido-5-oxopentanoate + Nicotinamide adenine dinucleotide phosphate + hydrogenphosphate <=> N-acetyl-L-gamma-glutamyl phosphate(3-) + proton + Nicotinamide adenine dinucleotide phosphate - reduced in the cytosol. N-acetyl-g-glutamyl-phosphate reductase (EC 1.2.1.38), encoded by HMPREF9161_RS01895. MetaNetX MNXR571.
- L-Glutamate 5-semialdehyde => 1-Pyrroline-5-carboxylate + Water + proton in the cytosol. L-Glutamate 5-Semialdehyde Dehydratase (Spontaneous), no gene assigned. Rhea 28237; KEGG R03314; MetaNetX MNXR99897.
- Carbamoyl phosphate + Ornithine <=> L-citrulline + proton + hydrogenphosphate in the cytosol. ornithine carbamoyltransferase (EC 2.1.3.3), encoded by HMPREF9161_RS01875. MetaNetX MNXR51003.
- proton + Ornithine => Carbon dioxide + Putrescine in the cytosol. Ornithine Decarboxylase (EC 4.1.1.17), encoded by HMPREF9161_RS03940. Rhea 22967; KEGG R00670; MetaNetX MNXR102209.
- S-Adenosylmethioninamine + Putrescine => 5-Methylthioadenosine + proton + Spermidine in the cytosol. Spermidine Synthase (EC 2.5.1.16), encoded by HMPREF9161_RS01195. KEGG R01920; MetaNetX MNXR95860.

Genes: HMPREF9161_RS01890, HMPREF9161_RS01895, HMPREF9161_RS01875, HMPREF9161_RS03940, HMPREF9161_RS01195